Pathway: Acarbose and validamycin biosynthesis - Mucilaginibacter ginsenosidivorans
KEGG pathway mgin00525
Organism: Mucilaginibacter ginsenosidivorans (Prokaryotes > Bacteria > Bacteroidota > Mucilaginibacter)
Genes are placed on KEGG's reference pathway by orthology. The organism may not use every step.
Class: Metabolism > Biosynthesis of other secondary metabolites

Reactions:
* D-Glucose 1-phosphate => dTDP-glucose. dTTP + D-Glucose 1-phosphate <=> Diphosphate + dTDP-glucose (R02328, EC 2.7.7.24). Catalysed by glucose-1-phosphate thymidylyltransferase: rfbA (FRZ54_21825).
* dTDP-glucose => dTDP-4-oxo-6-deoxy-D-glucose. dTDP-glucose <=> dTDP-4-oxo-6-deoxy-D-glucose + H2O (R06513, EC 4.2.1.46). Catalysed by dTDP-glucose 4,6-dehydratase: FRZ54_09100, rfbB (FRZ54_09110).

Compounds on the reference map, across all species:
D-Glucose 1-phosphate; dTDP-glucose; dTDP-4-amino-4,6-dideoxy-D-glucose; Acarbose; dTDP-4-oxo-6-deoxy-D-glucose; Validamycin A; 2-epi-5-epi-Valiolone; 2-epi-5-epi-Valiolone 7-phosphate; 5-epi-Valiolone 7-phosphate; 5-epi-Valiolone; 2-Keto-5-epi-valiolone; Valienone; Valienone 7-phosphate; Salbostatin; Cetoniacytone A; Validoxylamine A; alpha-D-Sedoheptulopyranose 7-phosphate; Acarbose 7IV-phosphate; 5-epi-Valiolol 7-phosphate; 1-epi-Valienol 7-phosphate; 1,7-Diphospho-1-epi-valienol; NDP-1-epi-valienol 7-phosphate; dTDP-acarviose-7-phosphate; 1-epi-Valienol 1-phosphate; NDP-1-epi-valienol; Salbostatin 6'-phosphate; Validamine 7-phosphate; Validone 7-phosphate; Validoxylamine A 7'-phosphate; 2-Amino-5-epi-valiolone; 2-Aminovalienone; Cetoniacytone B; Validamycin B; Valienol 1-phosphate; GDP-valienol; Valienol 7-phosphate

Related pathways:
* Pentose phosphate pathway; Amino sugar and nucleotide sugar metabolism
